A KEGG organism pathway
Organism: Acetobacter sp. JWB (Prokaryotes > Bacteria > Alphaproteobacteria > Acetobacter)
Genes are placed on KEGG's reference pathway by orthology. The organism may not use every step.

[Reaction sequence 1]
Step 1: 5-Phospho-alpha-D-ribose 1-diphosphate + L-Glutamine => 5-Phosphoribosylamine. 5-Phosphoribosylamine + Diphosphate + L-Glutamate <=> L-Glutamine + 5-Phospho-alpha-D-ribose 1-diphosphate + H2O (R01072, EC 2.4.2.14). Catalysed by amidophosphoribosyltransferase: DS739_11930.
Step 2: 5-Phosphoribosylamine => 5'-Phosphoribosylglycinamide. ATP + 5-Phosphoribosylamine + Glycine <=> ADP + Orthophosphate + 5'-Phosphoribosylglycinamide (R04144, EC 6.3.4.13). Catalysed by phosphoribosylamine---glycine ligase: DS739_00175.
Step 3: 5'-Phosphoribosylglycinamide => 5'-Phosphoribosyl-N-formylglycinamide. 10-Formyltetrahydrofolate + 5'-Phosphoribosylglycinamide <=> Tetrahydrofolate + 5'-Phosphoribosyl-N-formylglycinamide (R04325, EC 2.1.2.2). Catalysed by phosphoribosylglycinamide formyltransferase 1: DS739_04620.
Step 4: 5'-Phosphoribosyl-N-formylglycinamide => 2-(Formamido)-N1-(5'-phosphoribosyl)acetamidine. ATP + 5'-Phosphoribosyl-N-formylglycinamide + L-Glutamine + H2O <=> ADP + Orthophosphate + 2-(Formamido)-N1-(5'-phosphoribosyl)acetamidine + L-Glutamate (R04463, EC 6.3.5.3). Catalysed by phosphoribosylformylglycinamidine synthase subunit PurS: DS739_06260; phosphoribosylformylglycinamidine synthase subunit PurQ / glutaminase: DS739_06250; phosphoribosylformylglycinamidine synthase subunit PurL: DS739_06245.
Step 5: 2-(Formamido)-N1-(5'-phosphoribosyl)acetamidine => Aminoimidazole ribotide. ATP + 2-(Formamido)-N1-(5'-phosphoribosyl)acetamidine <=> ADP + Orthophosphate + Aminoimidazole ribotide (R04208, EC 6.3.3.1). Catalysed by phosphoribosylformylglycinamidine cyclo-ligase: DS739_04625.
Step 6: Aminoimidazole ribotide => 5-Carboxyamino-1-(5-phospho-D-ribosyl)imidazole. ATP + Aminoimidazole ribotide + HCO3- <=> ADP + Orthophosphate + 5-Carboxyamino-1-(5-phospho-D-ribosyl)imidazole (R07404, EC 6.3.4.18). Catalysed by 5-(carboxyamino)imidazole ribonucleotide synthase: DS739_05485.
Step 7: 5-Carboxyamino-1-(5-phospho-D-ribosyl)imidazole <=> 1-(5-Phospho-D-ribosyl)-5-amino-4-imidazolecarboxylate (R07405, EC 5.4.99.18). Catalysed by 5-(carboxyamino)imidazole ribonucleotide mutase: purE (DS739_05490).
Step 8: 1-(5-Phospho-D-ribosyl)-5-amino-4-imidazolecarboxylate <=> 1-(5'-Phosphoribosyl)-5-amino-4-(N-succinocarboxamide)-imidazole. ATP + 1-(5-Phospho-D-ribosyl)-5-amino-4-imidazolecarboxylate + L-Aspartate <=> ADP + Orthophosphate + 1-(5'-Phosphoribosyl)-5-amino-4-(N-succinocarboxamide)-imidazole (R04591, EC 6.3.2.6). Catalysed by phosphoribosylaminoimidazole-succinocarboxamide synthase: DS739_06265.
Step 9: 1-(5'-Phosphoribosyl)-5-amino-4-(N-succinocarboxamide)-imidazole <=> 1-(5'-Phosphoribosyl)-5-amino-4-imidazolecarboxamide. 1-(5'-Phosphoribosyl)-5-amino-4-(N-succinocarboxamide)-imidazole <=> Fumarate + 1-(5'-Phosphoribosyl)-5-amino-4-imidazolecarboxamide (R04559, EC 4.3.2.2). Catalysed by adenylosuccinate lyase: DS739_06270.
Step 10: 1-(5'-Phosphoribosyl)-5-amino-4-imidazolecarboxamide => 1-(5'-Phosphoribosyl)-5-formamido-4-imidazolecarboxamide. 10-Formyltetrahydrofolate + 1-(5'-Phosphoribosyl)-5-amino-4-imidazolecarboxamide <=> Tetrahydrofolate + 1-(5'-Phosphoribosyl)-5-formamido-4-imidazolecarboxamide (R04560, EC 2.1.2.3). Catalysed by phosphoribosylaminoimidazolecarboxamide formyltransferase / IMP cyclohydrolase: DS739_01575.
Step 11: 1-(5'-Phosphoribosyl)-5-formamido-4-imidazolecarboxamide <=> IMP. IMP + H2O <=> 1-(5'-Phosphoribosyl)-5-formamido-4-imidazolecarboxamide (R01127, EC 3.5.4.10). Catalysed by phosphoribosylaminoimidazolecarboxamide formyltransferase / IMP cyclohydrolase: DS739_01575.

[Reaction sequence 2]
Step 1: IMP => Xanthosine 5'-phosphate. IMP + NAD+ + H2O <=> Xanthosine 5'-phosphate + NADH + H+ (R01130, EC 1.1.1.205). Catalysed by IMP dehydrogenase: DS739_07805.
Step 2: Xanthosine 5'-phosphate => GMP. ATP + Xanthosine 5'-phosphate + Ammonia <=> AMP + Diphosphate + GMP (R01230, EC 6.3.5.2). Catalysed by GMP synthase (glutamine-hydrolysing): DS739_11140. Alternatively: ATP + Xanthosine 5'-phosphate + L-Glutamine + H2O <=> AMP + Diphosphate + GMP + L-Glutamate (R01231, EC 6.3.5.2). Catalysed by GMP synthase (glutamine-hydrolysing): DS739_11140.
Step 3: GMP <=> GDP. ATP + GMP <=> ADP + GDP (R00332, EC 2.7.4.8). Catalysed by guanylate kinase: DS739_03660.
Step 4: GDP <=> GTP. ATP + GDP <=> ADP + GTP (R00330, EC 2.7.4.6). Catalysed by nucleoside-diphosphate kinase: DS739_09985.

[Reaction sequence 3]
Step 1: IMP => N6-(1,2-Dicarboxyethyl)-AMP. GTP + IMP + L-Aspartate <=> GDP + Orthophosphate + N6-(1,2-Dicarboxyethyl)-AMP (R01135, EC 6.3.4.4). Catalysed by adenylosuccinate synthase: DS739_01675.
Step 2: N6-(1,2-Dicarboxyethyl)-AMP => AMP. N6-(1,2-Dicarboxyethyl)-AMP <=> Fumarate + AMP (R01083, EC 4.3.2.2). Catalysed by adenylosuccinate lyase: DS739_06270.
Step 3: AMP <=> ADP. ATP + AMP <=> 2 ADP (R00127, EC 2.7.4.3). Catalysed by adenylate kinase: DS739_04995.
Step 4: ADP <=> ATP. ATP + NDP <=> ADP + Nucleoside triphosphate (R00331, EC 2.7.4.6). Catalysed by nucleoside-diphosphate kinase: DS739_09985.

[Reaction sequence 4]
Step 1: ADP => dADP. dADP + Thioredoxin disulfide + H2O <=> Thioredoxin + ADP (R02017, EC 1.17.4.1). Catalysed by ribonucleoside-diphosphate reductase alpha chain: DS739_05545, DS739_01285; ribonucleoside-diphosphate reductase beta chain: DS739_05550.
Step 2: dADP <=> dATP. ATP + dADP <=> ADP + dATP (R01137, EC 2.7.4.6). Catalysed by nucleoside-diphosphate kinase: DS739_09985.
Step 3: New starting compound: GDP => dGDP. dGDP + Thioredoxin disulfide + H2O <=> GDP + Thioredoxin (R02019, EC 1.17.4.1). Catalysed by ribonucleoside-diphosphate reductase alpha chain: DS739_05545, DS739_01285; ribonucleoside-diphosphate reductase beta chain: DS739_05550.
Step 4: dGDP <=> dGTP. ATP + dGDP <=> ADP + dGTP (R01857, EC 2.7.4.6). Catalysed by nucleoside-diphosphate kinase: DS739_09985.
Step 5: New starting compound: CDP => dCDP. dCDP + Thioredoxin disulfide + H2O <=> Thioredoxin + CDP (R02024, EC 1.17.4.1). Catalysed by ribonucleoside-diphosphate reductase alpha chain: DS739_05545, DS739_01285; ribonucleoside-diphosphate reductase beta chain: DS739_05550.
Step 6: dCDP => dCTP. ATP + dCDP <=> ADP + dCTP (R02326, EC 2.7.4.6). Catalysed by nucleoside-diphosphate kinase: DS739_09985.
Step 7: New starting compound: UDP => dUDP. dUDP + Thioredoxin disulfide + H2O <=> Thioredoxin + UDP (R02018, EC 1.17.4.1). Catalysed by ribonucleoside-diphosphate reductase alpha chain: DS739_05545, DS739_01285; ribonucleoside-diphosphate reductase beta chain: DS739_05550.
Step 8: dUDP => dUTP. ATP + dUDP <=> ADP + dUTP (R02331, EC 2.7.4.6). Catalysed by nucleoside-diphosphate kinase: DS739_09985.

[Reaction sequence 5 (genes listed for only part of it)]
Step 1: Xanthine => Urate. Xanthine + NAD+ + H2O <=> Urate + NADH + H+ (R02103, EC 1.17.1.4). Catalysed by xanthine dehydrogenase small subunit: xdhA (DS739_06685); xanthine dehydrogenase large subunit: xdhB (DS739_06680).
Step 2: Urate => 5-Hydroxyisourate. Urate + NADH + H+ + Oxygen <=> 5-Hydroxyisourate + NAD+ + H2O (R09514, EC 1.14.13.113). Catalysed by FAD-dependent urate hydroxylase: DS739_06710.
Step 3: 5-Hydroxyisourate => 5-Hydroxy-2-oxo-4-ureido-2,5-dihydro-1H-imidazole-5-carboxylate. 5-Hydroxyisourate + H2O <=> 5-Hydroxy-2-oxo-4-ureido-2,5-dihydro-1H-imidazole-5-carboxylate (R06601, EC 3.5.2.17). Catalysed by 5-hydroxyisourate hydrolase: uraH (DS739_06695).
Step 4: 5-Hydroxy-2-oxo-4-ureido-2,5-dihydro-1H-imidazole-5-carboxylate => (S)-Allantoin. 5-Hydroxy-2-oxo-4-ureido-2,5-dihydro-1H-imidazole-5-carboxylate <=> (S)-Allantoin + CO2 (R06604, EC 4.1.1.97). Catalysed by 2-oxo-4-hydroxy-4-carboxy-5-ureidoimidazoline decarboxylase: uraD (DS739_06700).
Step 5: (S)-Allantoin <=> Allantoate. (S)-Allantoin + H2O <=> Allantoate (R02425, EC 3.5.2.5). Catalysed by allantoinase: puuE (DS739_06705).
Step 6: Allantoate <=> Urea. Reaction R02422. No gene is listed for this step.

[Reaction sequence 6 (genes listed for only part of it)]
Step 1: AMP => IMP. Reaction R00181. No gene is listed for this step.
Step 2: IMP => Inosine. Reaction R01126. No gene is listed for this step.
Step 3: From the substrate of step 1: AMP => Adenosine. Reaction R00183. No gene is listed for this step.
Step 4: Adenosine => Inosine. Adenosine + H2O <=> Inosine + Ammonia (R01560, EC 3.5.4.4). Catalysed by purine-nucleoside/S-methyl-5'-thioadenosine phosphorylase / adenosine deaminase: pgeF (DS739_11260).
Step 5: Inosine <=> Hypoxanthine. Inosine + Orthophosphate <=> Hypoxanthine + alpha-D-Ribose 1-phosphate (R01863, EC 2.4.2.1). Catalysed by purine-nucleoside/S-methyl-5'-thioadenosine phosphorylase / adenosine deaminase: pgeF.
Step 6: Hypoxanthine => Xanthine. Hypoxanthine + NAD+ + H2O <=> Xanthine + NADH + H+ (R01768, EC 1.17.1.4). Catalysed by xanthine dehydrogenase small subunit: xdhA; xanthine dehydrogenase large subunit: xdhB.
Step 7: Xanthine => Urate. Reaction R02103 (xdhA, xdhB), as in step 1 of reaction sequence 5.

[Reaction sequence 7 (genes listed for only part of it)]
Step 1: GMP => Guanosine. Reaction R01227. No gene is listed for this step.
Step 2: Guanosine <=> Guanine. Guanosine + Orthophosphate <=> Guanine + alpha-D-Ribose 1-phosphate (R02147, EC 2.4.2.1). Catalysed by purine-nucleoside/S-methyl-5'-thioadenosine phosphorylase / adenosine deaminase: pgeF.
Step 3: Guanine => Xanthine. Guanine + H2O <=> Xanthine + Ammonia (R01676, EC 3.5.4.3). Catalysed by guanine deaminase: guaD (DS739_06720).
Step 4: Xanthine => Urate. Reaction R02103 (xdhA, xdhB), as in step 1 of reaction sequence 5.

[Further reactions]
* D-Ribose 5-phosphate => 5-Phospho-alpha-D-ribose 1-diphosphate. ATP + D-Ribose 5-phosphate <=> AMP + 5-Phospho-alpha-D-ribose 1-diphosphate (R01049, EC 2.7.6.1). Catalysed by ribose-phosphate pyrophosphokinase: DS739_02210.
* 1-(5'-Phosphoribosyl)-5-amino-4-imidazolecarboxamide <=> 5-Amino-4-imidazolecarboxyamide. 1-(5'-Phosphoribosyl)-5-amino-4-imidazolecarboxamide + Diphosphate <=> 5-Amino-4-imidazolecarboxyamide + 5-Phospho-alpha-D-ribose 1-diphosphate (R04378, EC 2.4.2.7). Catalysed by adenine phosphoribosyltransferase: DS739_00495.
* dAMP <=> dADP. ATP + dAMP <=> ADP + dADP (R01547, EC 2.7.4.3). Catalysed by adenylate kinase: DS739_04995.
* AMP <=> Adenine. AMP + Diphosphate <=> Adenine + 5-Phospho-alpha-D-ribose 1-diphosphate (R00190, EC 2.4.2.7). Catalysed by adenine phosphoribosyltransferase: DS739_00495.
* Adenosine <=> Adenine. Adenosine + Orthophosphate <=> Adenine + alpha-D-Ribose 1-phosphate (R01561, EC 2.4.2.1). Catalysed by purine-nucleoside/S-methyl-5'-thioadenosine phosphorylase / adenosine deaminase: pgeF.
* Xanthine => Xanthosine 5'-phosphate. Xanthosine 5'-phosphate + Diphosphate <=> Xanthine + 5-Phospho-alpha-D-ribose 1-diphosphate (R02142, EC 2.4.2.22). Catalysed by xanthine phosphoribosyltransferase: DS739_08955.
* Allantoate => (S)-Ureidoglycine. Allantoate + H2O <=> (S)-Ureidoglycine + Ammonia + CO2 (R02423, EC 3.5.3.9). Catalysed by allantoate deiminase: DS739_06650.
* Urea => HCO3- + Ammonia. Urea + 2 H2O <=> HCO3- + 2 Ammonia (R13420, EC 3.5.1.5). Catalysed by urease subunit alpha: ureC (DS739_11490); urease subunit beta: DS739_11495; urease subunit gamma: DS739_11500.
* Oxamate => Oxalate + Ammonia. Oxamate + H2O <=> Oxalate + Ammonia (R11617, EC 3.5.1.126). Catalysed by oxamate amidohydrolase: DS739_06725.
* (S)-Ureidoglycine => Glycine + Oxalureate. (S)-Ureidoglycine + Glyoxylate <=> Glycine + Oxalureate (R10908, EC 2.6.1.112). Catalysed by (S)-ureidoglycine---glyoxylate transaminase: DS739_06655.
* ATP => AMP. ATP + H2O <=> AMP + Diphosphate (R00087, EC 3.6.1.9). Catalysed by nucleoside triphosphate diphosphatase: DS739_01755.
* ATP => 3',5'-Cyclic AMP. ATP <=> 3',5'-Cyclic AMP + Diphosphate (R00089, EC 4.6.1.1). Catalysed by adenylate cyclase: DS739_04645.
* Guanine => GMP. GMP + Diphosphate <=> Guanine + 5-Phospho-alpha-D-ribose 1-diphosphate (R01229, EC 2.4.2.22). Catalysed by xanthine phosphoribosyltransferase: DS739_08955.
* dGTP => dGMP. dGTP + H2O <=> dGMP + Diphosphate (R01855, EC 3.6.1.-). Catalysed by XTP/dITP diphosphohydrolase: rdgB (DS739_00395).
* dGMP <=> dGDP. ATP + dGMP <=> ADP + dGDP (R02090, EC 2.7.4.8). Catalysed by guanylate kinase: DS739_03660.
* N6-Succino-2-amino-2'-deoxyadenylate => dZMP. N6-Succino-2-amino-2'-deoxyadenylate <=> dZMP + Fumarate (R12851, EC 4.3.2.2). Catalysed by adenylosuccinate lyase: DS739_06270.
* dZMP => dZDP. dZMP + ATP <=> dZDP + ADP (R12852, EC 2.7.4.8). Catalysed by guanylate kinase: DS739_03660.
* dZDP => dZTP. dZDP + ATP <=> dZTP + ADP (R12853, EC 2.7.4.6). Catalysed by nucleoside-diphosphate kinase: DS739_09985.
* dGTP => Deoxyguanosine. dGTP + H2O <=> Deoxyguanosine + Triphosphate (R01856, EC 3.1.5.1). Catalysed by dGTPase: DS739_10405.
* GTP => GMP. GTP + H2O <=> GMP + Diphosphate (R00426, EC 3.6.1.9). Catalysed by nucleoside triphosphate diphosphatase: DS739_01755.
* GTP => Guanosine 3'-diphosphate 5'-triphosphate. ATP + GTP <=> AMP + Guanosine 3'-diphosphate 5'-triphosphate (R00429, EC 2.7.6.5). Catalysed by GTP diphosphokinase / guanosine-3',5'-bis(diphosphate) 3'-diphosphatase: DS739_03440.
* Guanosine 3'-diphosphate 5'-triphosphate <=> Guanosine 3',5'-bis(diphosphate). Guanosine 3'-diphosphate 5'-triphosphate + H2O <=> Guanosine 3',5'-bis(diphosphate) + Orthophosphate (R03409, EC 3.6.1.11, 3.6.1.40). Catalysed by exopolyphosphatase / guanosine-5'-triphosphate,3'-diphosphate pyrophosphatase: DS739_07705, DS739_04640.
* Guanosine 3',5'-bis(diphosphate) <=> GDP. Guanosine 3',5'-bis(diphosphate) + H2O <=> GDP + Diphosphate (R00336, EC 3.1.7.2). Catalysed by GTP diphosphokinase / guanosine-3',5'-bis(diphosphate) 3'-diphosphatase: DS739_03440.
* GTP => 3',5'-Cyclic GMP. GTP <=> 3',5'-Cyclic GMP + Diphosphate (R00434, EC 4.6.1.1). Catalysed by adenylate cyclase: DS739_04645.
* IDP <=> ITP. ATP + IDP <=> ADP + ITP (R00722, EC 2.7.4.6). Catalysed by nucleoside-diphosphate kinase: DS739_09985.
* ITP => IMP. ITP + H2O <=> IMP + Diphosphate (R00720, EC 3.6.1.66). Catalysed by XTP/dITP diphosphohydrolase: rdgB; nucleoside triphosphate diphosphatase: DS739_01755.
* ADP-ribose => D-Ribose 5-phosphate. ADP-ribose + H2O <=> AMP + D-Ribose 5-phosphate (R01054, EC 3.6.1.13, 3.6.1.-). Catalysed by ADP-ribose diphosphatase: DS739_00065.
* alpha-D-Ribose 1-phosphate <=> D-Ribose 5-phosphate (R01057, EC 5.4.2.2). Catalysed by phosphoglucomutase: DS739_00095.
* XTP => Xanthosine 5'-phosphate. XTP + H2O <=> Xanthosine 5'-phosphate + Diphosphate (R02720, EC 3.6.1.66). Catalysed by XTP/dITP diphosphohydrolase: rdgB.
* dIDP <=> dITP. ATP + dIDP <=> ADP + dITP (R03530, EC 2.7.4.6). Catalysed by nucleoside-diphosphate kinase: DS739_09985.
* dITP => 2'-Deoxyinosine 5'-phosphate. dITP + H2O <=> 2'-Deoxyinosine 5'-phosphate + Diphosphate (R03531, EC 3.6.1.66). Catalysed by XTP/dITP diphosphohydrolase: rdgB.
* 2',3'-Cyclic AMP => 3'-AMP. 2',3'-Cyclic AMP + H2O <=> 3'-AMP (R03537, EC 3.1.4.16). Catalysed by 2',3'-cyclic-nucleotide 2'-phosphodiesterase: DS739_01415.
* 2',3'-Cyclic GMP => Guanosine 3'-phosphate. 2',3'-Cyclic GMP + H2O <=> Guanosine 3'-phosphate (R05135, EC 3.1.4.16). Catalysed by 2',3'-cyclic-nucleotide 2'-phosphodiesterase: DS739_01415.
* Sulfate => Adenylyl sulfate. ATP + Sulfate <=> Diphosphate + Adenylyl sulfate (R00529, EC 2.7.7.4). Catalysed by bifunctional enzyme CysN/CysC: cysC (DS739_06060); sulfate adenylyltransferase subunit 2: DS739_06055.
* Adenylyl sulfate => 3'-Phosphoadenylyl sulfate. ATP + Adenylyl sulfate <=> ADP + 3'-Phosphoadenylyl sulfate (R00509, EC 2.7.1.25). Catalysed by bifunctional enzyme CysN/CysC: cysC.

This pathway is Purine metabolism - Acetobacter sp. JWB.
KEGG pathway acet00230
Class: Metabolism > Nucleotide metabolism

[Modules complete in this genome]
* De novo purine biosynthesis, PRPP + glutamine => IMP (M00048)
* Adenine ribonucleotide biosynthesis, IMP => ADP,ATP (M00049)
* Guanine ribonucleotide biosynthesis, IMP => GDP,GTP (M00050)
* Deoxyribonucleotide biosynthesis, ADP/GDP/CDP/UDP => dATP/dGTP/dCTP/dUTP (M00053)
* PRPP biosynthesis, ribose-5P => PRPP (M00005)
